Pathway: Exopolysaccharide biosynthesis - Oceanicoccus sagamiensis
KEGG pathway osg00543
Organism: Oceanicoccus sagamiensis (Prokaryotes > Bacteria > other Gammaproteobacteria > Oceanicoccus)
Projected from a reference pathway through KEGG orthologs, so not all of it need apply to this organism.
Class: Metabolism > Glycan biosynthesis and metabolism

[Genes]
- BST96_08190: hypothetical protein [K02851; EC 2.7.8.33, 2.7.8.35]
- BST96_08140: membrane-bound O-acyltransferase family protein [K19294]
- BST96_08845: serine O-acetyltransferase [K00640; EC 2.3.1.30]
- BST96_12955: hypothetical protein [K16568]
